L-proline biosynthesis in Rippkaea orientalis PCC 8801

Class: Amino-acid biosynthesis. Proteins placed by automatic annotation (unreviewed entries).

Sub-pathway: L-glutamate 5-semialdehyde from L-glutamate
Step 2 of 2: glutamate-5-semialdehyde dehydrogenase (EC 1.2.1.41). Genes: proA (PCC8801_1762, B7JWV9), proA (PCC8801_2022, B7JYY0)
  L-glutamate 5-semialdehyde + phosphate + NADP(+) = L-glutamyl 5-phosphate + NADPH + H(+) [RHEA:19541]

Sub-pathway: L-proline from L-glutamate 5-semialdehyde
Step 1 of 1: pyrroline-5-carboxylate reductase (EC 1.5.1.2). Genes: proC (PCC8801_1696, B7JW57)
  L-proline + NADP(+) = (S)-1-pyrroline-5-carboxylate + NADPH + 2 H(+) [RHEA:14109]
  L-proline + NAD(+) = (S)-1-pyrroline-5-carboxylate + NADH + 2 H(+) [RHEA:14105]
